Multi-process regulation > phosphatidylinositol and inositol phosphate system > biosynthesis > myo-inositol-1-phosphate synthase (MIPS)
Triticum turgidum, MapMan bin assignment (PLAZA 5.0)

Identifier: 27.5.1.3
Parent bin: Multi-process regulation > phosphatidylinositol and inositol phosphate system > biosynthesis

Genes assigned to this bin (2):
- TRITD4Av1G013180
- TRITD4Bv1G159220
